One subsystem of EMBL GEMs Streptomyces noursei ATCC 11455, a genome-scale metabolic model of Streptomyces noursei ATCC 11455: 4 reactions and 7 genes.
The model file names no subsystems; reactions are grouped by the subsystem or pathway that their identifiers have in BiGG, VMH, KEGG or MetaCyc, so a group may be only a fragment of its pathway.

1. Glycine C acetyltransferase  irreversible, EC 2.3.1.37
   L-2-Amino-3-oxobutanoate + CoA => Acetyl-CoA + Glycine  (cytosol)
   Genes: WP_067354743.1

2. HSDx, EC 1.1.1.3
   L-Homoserine + NAD+ <=> L-Aspartate 4-semialdehyde + H+ + NADH  (cytosol)
   Genes: WP_067346932.1

3. L-allo-Threonine Aldolase, EC 4.1.2.5
   L-Allo-threonine => Acetaldehyde + Glycine  (cytosol)
   Genes: WP_067353982.1 or WP_067356791.1 or WP_079143088.1 or WP_079143454.1

4. Threonine aldolase, EC 4.1.2.5
   L-Threonine => Acetaldehyde + Glycine  (cytosol)
   Genes: WP_067353982.1 or WP_067356791.1 or WP_067358292.1 or WP_079143088.1 or WP_079143454.1

Genes: WP_067354743.1, WP_067346932.1, WP_067353982.1, WP_067356791.1, WP_079143088.1, WP_079143454.1, WP_067358292.1

Subsystem: Glycine, serine, alanine, and threonine metabolism